A KEGG organism pathway
Organism: Cannabis sativa (hemp) (Eukaryotes > Plants > Eudicots > Hemp family)
Genes are placed on KEGG's reference pathway by orthology. The organism may not use every step.

## Reactions
  2-Aminoethylphosphonate => CMP-2-aminoethylphosphonate. CTP + 2-Aminoethylphosphonate <=> Diphosphate + CMP-2-aminoethylphosphonate (R04247, EC 2.7.7.14). Catalysed by ethanolamine-phosphate cytidylyltransferase: 115711353, 115716328.
  CMP-2-aminoethylphosphonate => Diacylglyceryl-2-aminoethylphosphonate. CMP-2-aminoethylphosphonate + 1,2-Diacyl-sn-glycerol <=> CMP + Diacylglyceryl-2-aminoethylphosphonate (R04920, EC 2.7.8.1). Catalysed by ethanolaminephosphotransferase: 115700577.
  N-Trimethyl-2-aminoethylphosphonate => CMP-N-trimethyl-2-aminoethylphosphonate. CTP + N-Trimethyl-2-aminoethylphosphonate <=> Diphosphate + CMP-N-trimethyl-2-aminoethylphosphonate (R02590, EC 2.7.7.15). Catalysed by choline-phosphate cytidylyltransferase: 115699298.

This pathway is Phosphonate and phosphinate metabolism - Cannabis sativa (hemp).
KEGG pathway csav00440
Class: Metabolism > Metabolism of other amino acids

Natural products containing carbon-phosphorous bonds, so-called C-P compounds, are derivatives of phosphonate and phosphinate with substitution of alkyl group for hydrogen of phosphorus-hydrogen bonds. C-P compounds have been found in many organisms, but only protists and bacteria, mostly Actinobacteria, have biosynthetic capacity. A common reaction in the biosynthetic pathway is C-P bond forming reaction from phosphoenolpyruvate (PEP) to phosphonopyruvate (PnPy) catalyzed by PEP phosphomutase. 2-Aminoethylphosphonate (AEP) is the most abundant C-P compound in the natural world. AEP derivatives include phosphonoprotein, phosphonoglycan, and phosphonolipid. Other known C-P compounds are bioactive substances used in medicine (antibiotics) and agriculture (herbicide) such as fosfomycin, FR-33289, rhizocticin, and bialaphos.
